A KEGG organism pathway
Organism: Megasphaera massiliensis (Prokaryotes > Bacteria > other Bacillota > Megasphaera)
Projected from a reference pathway through KEGG orthologs, so not all of it need apply to this organism.

Reactions:
* L-Tyrosine <=> 3-(4-Hydroxyphenyl)pyruvate. L-Tyrosine + 2-Oxoglutarate <=> 3-(4-Hydroxyphenyl)pyruvate + L-Glutamate (R00734, EC 2.6.1.1, 2.6.1.9). Catalysed by histidinol-phosphate aminotransferase: hisC (LCQ47_09575); aspartate aminotransferase: LCQ47_04335, LCQ47_07375.
* Prephenate => 3-(4-Hydroxyphenyl)pyruvate. Prephenate + NAD+ <=> 3-(4-Hydroxyphenyl)pyruvate + CO2 + NADH + H+ (R01728, EC 1.3.1.12). Catalysed by prephenate dehydrogenase: LCQ47_09225.

This pathway is Novobiocin biosynthesis - Megasphaera massiliensis.
KEGG pathway mmax00401
Class: Metabolism > Biosynthesis of other secondary metabolites
